A KEGG organism pathway
Organism: Pyricularia pennisetigena (Eukaryotes > Fungi > Ascomycetes > Sordariomycetes)
Derived from the reference map by orthology, which does not show that the pathway is active here.

## Interactions and regulation (reference wiring, genes placed by orthology)
- Key: -> activation, -| inhibition, => induced expression, =| repressed expression, --- binding, -+- dissociation, ..> indirect effect, -/- lost interaction, ... state change.
- PpBr36_08707 [PAN2] --- PpBr36_09338 [PAN3]
- PpBr36_03150 [PABPC] -> PpBr36_09338 [PAN3] (binding/association)
- PpBr36_03150 [PABPC] -> PpBr36_01179 [CNOT7_8]

## Genes
- PpBr36_00933: hypothetical protein [K12584; EC 3.6.1.59]
- PpBr36_05545: hypothetical protein [K07573]
- PpBr36_01526: hypothetical protein [K03679]
- PpBr36_09243: uncharacterized protein [K03681]
- PpBr36_09757: uncharacterized protein [K12586]
- PpBr36_01714: hypothetical protein [K12587]
- PpBr36_07174: hypothetical protein [K12589]
- PpBr36_07277: hypothetical protein [K11600]
- PpBr36_07707: hypothetical protein [K12590]
- PpBr36_00534: hypothetical protein [K03678]
- PpBr36_08954: hypothetical protein [K12585; EC 3.1.13.-]
- PpBr36_08243: hypothetical protein [K12591; EC 3.1.13.-]
- PpBr36_09692: uncharacterized protein [K12592]
- PpBr36_09089: hypothetical protein [K03514; EC 2.7.7.19]
- PpBr36_07594: hypothetical protein [K12597]
- PpBr36_04403: hypothetical protein [K12598; EC 5.6.2.6]
- PpBr36_09993: uncharacterized protein [K12599; EC 5.6.2.6]
- PpBr36_06406: uncharacterized protein [K12600]
- PpBr36_07218: hypothetical protein [K12601]
- PpBr36_07836: hypothetical protein [K12603; EC 3.1.13.4]
- PpBr36_07066: hypothetical protein [K12604]
- PpBr36_04655: hypothetical protein [K12605]
- PpBr36_01527: hypothetical protein [K12580]
- PpBr36_00842: hypothetical protein [K10643; EC 2.3.2.27]
- PpBr36_01179: hypothetical protein [K12581]
- PpBr36_08520: hypothetical protein [K12606]
- PpBr36_00427: hypothetical protein [K12609]
- PpBr36_04155: hypothetical protein [K14442; EC 5.6.2.6]
- PpBr36_03547: hypothetical protein [K01148; EC 3.1.13.4]
- PpBr36_03150: hypothetical protein [K13126]
- PpBr36_08707: hypothetical protein [K12571; EC 3.1.13.4]
- PpBr36_09338: uncharacterized protein [K12572]
- PpBr36_06000: uncharacterized protein [K12613; EC 3.6.1.62]
- PpBr36_06536: uncharacterized protein [K12614; EC 5.6.2.7]
- PpBr36_03590: hypothetical protein [K12615]
- PpBr36_04935: hypothetical protein [K12617]
- PpBr36_01968: hypothetical protein [K12618; EC 3.1.13.-]
- PpBr36_08010: hypothetical protein [K12619; EC 3.1.13.-]
- PpBr36_06322: uncharacterized protein [K12620]
- PpBr36_08793: hypothetical protein [K12621]
- PpBr36_07050: hypothetical protein [K12624]
- PpBr36_05191: hypothetical protein [K12625]
- PpBr36_09337: uncharacterized protein [K12626]
- PpBr36_00273: hypothetical protein [K12627]
- PpBr36_05273: hypothetical protein [K01689; EC 4.2.1.11]
- PpBr36_09782: uncharacterized protein [K00850; EC 2.7.1.11]
- PpBr36_04677: hypothetical protein [K04043]
- PpBr36_06291: uncharacterized protein [K04077; EC 5.6.1.7]

Name of this pathway: RNA degradation - Pyricularia pennisetigena
KEGG pathway ppei03018
Class: Genetic Information Processing > Folding, sorting and degradation

The correct processing, quality control and turnover of cellular RNA molecules are critical to many aspects in the expression of genetic information. In eukaryotes, two major pathways of mRNA decay exist and both pathways are initiated by poly(A) shortening of the mRNA. In the 5' to 3' pathway, this is followed by decapping which then permits the 5' to 3' exonucleolytic degradation of transcripts. In the 3' to 5' pathway, the exosome, a large multisubunit complex, plays a key role. The exosome exists in archaeal cells, too. In bacteria, endoribonuclease E, a key enzyme involved in RNA decay and processing, organizes a protein complex called degradosome. RNase E or R interacts with the phosphate-dependent exoribonuclease polynucleotide phosphorylase, DEAD-box helicases, and additional factors in the RNA-degrading complex.
